# ECM-receptor interaction - Formica exsecta (narrow-headed ant)
KEGG pathway fex04512
Organism: Formica exsecta (narrow-headed ant) (Eukaryotes > Animals > Insects > Hymenoptera)
Genes are placed on KEGG's reference pathway by orthology. The organism may not use every step.
Class: Environmental Information Processing > Signaling molecules and interaction

[Interactions and regulation (reference wiring, genes placed by orthology)]
  Col4a1 group (Col4a1, 115241832 [COL4A], 115243149 [COL4A], 115235870 [COL9A]) activates mys/115232693 [ITGB1].
  LanB2 group (LanB2, LanB1, LanA, 115245157 [LAMA1_2]) activates mys/115232693 [ITGB1].
  Col4a1 group activates mys/115232693 [ITGB1].
  LanB2 group activates mys/115232693 [ITGB1].
  LanB2 group activates mys/115232693 [ITGB1].
  Tsp activates mys/115232693 [ITGB1].
  Col4a1 group activates mys/115232693 [ITGB1].
  Col4a1 group activates the complex of 115238064 [ITGA9] + mys/115232693 [ITGB1].
  LanB2 group activates the complex of 115238064 [ITGA9] + mys/115232693 [ITGB1].
  LanB2 group activates 115238013 [SV2] group (115238013 [SV2], 115238842 [SV2], 115240405 [SV2], 115242950 [SV2]).
  Col4a1 group activates mys/115232693 [ITGB1].
  Col4a1 group activates mys/115232693 [ITGB1].
  LanB2 group activates mys/115232693 [ITGB1].
  LanB2 group activates 115236560 [DAG1].
  115233734 [AGRN] activates 115236560 [DAG1].
  LanB2 group activates the complex of mew + mys/115232693 [ITGB1].

[Genes]
  Col4a1 (115241830): collagen alpha-1(IV) chain [K06237]
  115241832: LOW QUALITY PROTEIN: collagen alpha-5(IV) chain-like [K06237]
  115243149: collagen alpha-2(IV) chain-like [K06237]
  115235870: collagen alpha-2(IX) chain-like isoform X1 [K08131]
  115245157: laminin subunit alpha-1-like [K05637]
  LanA (115235942): laminin subunit alpha [K06240]
  LanB1 (115241937): laminin subunit beta-1 isoform X1 [K05636]
  LanB2 (115234791): laminin subunit gamma-1 [K05635]
  Tsp (115236561): LOW QUALITY PROTEIN: cartilage oligomeric matrix protein [K04659]
  115233734: agrin-like [K06254]
  mew (115233773): integrin alpha-PS1 isoform X1 [K06583]
  115238064: integrin alpha-4-like isoform X1 [K06585]
  115232693: integrin beta-PS-like [K05719]
  mys (115243886): integrin beta-PS isoform X1 [K05719]
  115238013: LOW QUALITY PROTEIN: synaptic vesicle glycoprotein 2B [K06258]
  115238842: synaptic vesicle glycoprotein 2B-like [K06258]
  115240405: synaptic vesicle glycoprotein 2B-like isoform X1 [K06258]
  115242950: synaptic vesicle glycoprotein 2C-like [K06258]
  115236560: dystroglycan isoform X1 [K06265]
